Organism: Lederbergia galactosidilytica. Proteins placed by automatic annotation (unreviewed entries).

Sub-pathway: 2-oxobutanoate from L-threonine
Step 1 of 1: threonine ammonia-lyase (EC 4.3.1.19). Genes: ilvA (ABB05_06175, A0A178A3A2)
  L-threonine = 2-oxobutanoate + NH4(+) [RHEA:22108]

Sub-pathway: L-isoleucine from 2-oxobutanoate
Step 1 of 4: acetolactate synthase (EC 2.2.1.6). Genes: ABB05_05925 (A0A0Q9XX37), ABB05_05920 (A0A178A1I5)
  2 pyruvate + H(+) = (2S)-2-acetolactate + CO2 [RHEA:25249]
Step 2 of 4: ketol-acid reductoisomerase (NADP(+)) (EC 1.1.1.86); ketol-acid reductoisomerase [NAD(P)(+)] (EC 1.1.1.383). Genes: ilvC (ABB05_05930, A0A0Q9Y9T1)
  (2R)-2,3-dihydroxy-3-methylbutanoate + NADP(+) = (2S)-2-acetolactate + NADPH + H(+) [RHEA:22068]
  (2R,3R)-2,3-dihydroxy-3-methylpentanoate + NADP(+) = (S)-2-ethyl-2-hydroxy-3-oxobutanoate + NADPH + H(+) [RHEA:13493]
Step 3 of 4: dihydroxy-acid dehydratase (EC 4.2.1.9). Genes: ilvD (ABB05_05915, A0A178A2C3)
  (2R)-2,3-dihydroxy-3-methylbutanoate = 3-methyl-2-oxobutanoate + H2O [RHEA:24809]
  (2R,3R)-2,3-dihydroxy-3-methylpentanoate = (S)-3-methyl-2-oxopentanoate + H2O [RHEA:27694]
Step 4 of 4: branched-chain-amino-acid transaminase (EC 2.6.1.42). Genes: ABB05_09110 (A0A177ZW83), ilvE (ABB05_05910, A0A178A4E0)
  L-isoleucine + 2-oxoglutarate = (S)-3-methyl-2-oxopentanoate + L-glutamate [RHEA:24801]
  L-leucine + 2-oxoglutarate = 4-methyl-2-oxopentanoate + L-glutamate [RHEA:18321]
  L-valine + 2-oxoglutarate = 3-methyl-2-oxobutanoate + L-glutamate [RHEA:24813]

Pathway: L-isoleucine biosynthesis (amino-acid biosynthesis) in Lederbergia galactosidilytica.
